Valine, leucine and isoleucine degradation - Paracoccus fistulariae
KEGG pathway pfis00280
Organism: Paracoccus fistulariae (Prokaryotes > Bacteria > Alphaproteobacteria > Paracoccus)
Projected from a reference pathway through KEGG orthologs, so not all of it need apply to this organism.
Only part of this genome's gene assignments is listed here.
Class: Metabolism > Amino acid metabolism

Propanoyl-CoA metabolism, propanoyl-CoA => succinyl-CoA (module M00741, complete in this genome)
1. Propanoyl-CoA => (S)-Methylmalonyl-CoA. ATP + Propanoyl-CoA + HCO3- <=> ADP + Orthophosphate + (S)-Methylmalonyl-CoA (R01859, EC 6.4.1.3). Catalysed by propionyl-CoA carboxylase alpha subunit: JHX87_01600; propionyl-CoA carboxylase beta subunit: JHX87_01620; acetyl-CoA/propionyl-CoA/long-chain acyl-CoA carboxylase, biotin carboxylase, biotin carboxyl carrier protein: JHX87_09650.
2. (S)-Methylmalonyl-CoA <=> (R)-Methylmalonyl-CoA. (R)-Methylmalonyl-CoA <=> (S)-Methylmalonyl-CoA (R02765, EC 5.1.99.1). Catalysed by methylmalonyl-CoA/ethylmalonyl-CoA epimerase: mce (JHX87_07480).
3. (R)-Methylmalonyl-CoA <=> Succinyl-CoA (R00833, EC 5.4.99.2). Catalysed by methylmalonyl-CoA mutase: scpA (JHX87_01585).

Further reactions
[Dihydrolipoyllysine-residue (2-methylpropanoyl)transferase] S-(3-methylbutanoyl)dihydrolipoyllysine => 3-Methylbutanoyl-CoA + Enzyme N6-(dihydrolipoyl)lysine. 3-Methylbutanoyl-CoA + Enzyme N6-(dihydrolipoyl)lysine <=> CoA + [Dihydrolipoyllysine-residue (2-methylpropanoyl)transferase] S-(3-methylbutanoyl)dihydrolipoyllysine (R04097, EC 2.3.1.168). Catalysed by 2-oxoisovalerate dehydrogenase E2 component (dihydrolipoyl transacylase): JHX87_06545.
Enzyme N6-(dihydrolipoyl)lysine => Enzyme N6-(lipoyl)lysine. Enzyme N6-(dihydrolipoyl)lysine + NAD+ <=> Enzyme N6-(lipoyl)lysine + NADH + H+ (R07618, EC 1.8.1.4). Catalysed by dihydrolipoyl dehydrogenase: lpdA (JHX87_04150), lpdA (JHX87_05285), lpdA (JHX87_06550).
[Dihydrolipoyllysine-residue (2-methylpropanoyl)transferase] S-(2-methylbutanoyl)dihydrolipoyllysine => (S)-2-Methylbutanoyl-CoA + Enzyme N6-(dihydrolipoyl)lysine. (S)-2-Methylbutanoyl-CoA + Enzyme N6-(dihydrolipoyl)lysine <=> CoA + [Dihydrolipoyllysine-residue (2-methylpropanoyl)transferase] S-(2-methylbutanoyl)dihydrolipoyllysine (R03174, EC 2.3.1.168). Catalysed by 2-oxoisovalerate dehydrogenase E2 component (dihydrolipoyl transacylase): JHX87_06545.
(S)-2-Methylbutanoyl-CoA => 2-Methylbut-2-enoyl-CoA. (S)-2-Methylbutanoyl-CoA + Acceptor <=> 2-Methylbut-2-enoyl-CoA + Reduced acceptor (R03172, EC 1.3.8.1). Catalysed by butyryl-CoA dehydrogenase: JHX87_06505.
2-Methylbut-2-enoyl-CoA => (2S,3S)-3-Hydroxy-2-methylbutanoyl-CoA. (2S,3S)-3-Hydroxy-2-methylbutanoyl-CoA <=> 2-Methylbut-2-enoyl-CoA + H2O (R04204, EC 4.2.1.17). Catalysed by 3-hydroxyacyl-CoA dehydrogenase / enoyl-CoA hydratase / 3-hydroxybutyryl-CoA epimerase: JHX87_04835.
(2S,3S)-3-Hydroxy-2-methylbutanoyl-CoA <=> 2-Methylacetoacetyl-CoA. (2S,3S)-3-Hydroxy-2-methylbutanoyl-CoA + NAD+ <=> 2-Methylacetoacetyl-CoA + NADH + H+ (R04203, EC 1.1.1.35). Catalysed by 3-hydroxyacyl-CoA dehydrogenase / enoyl-CoA hydratase / 3-hydroxybutyryl-CoA epimerase: JHX87_04835.
Acetyl-CoA <=> Acetoacetyl-CoA. 2 Acetyl-CoA <=> CoA + Acetoacetyl-CoA (R00238, EC 2.3.1.9). Catalysed by acetyl-CoA C-acetyltransferase: JHX87_01050, JHX87_04830, JHX87_06510, JHX87_11415, JHX87_14275.
[Dihydrolipoyllysine-residue (2-methylpropanoyl)transferase] S-(2-methylpropanoyl)dihydrolipoyllysine => 2-Methylpropanoyl-CoA + Enzyme N6-(dihydrolipoyl)lysine. 2-Methylpropanoyl-CoA + Enzyme N6-(dihydrolipoyl)lysine <=> CoA + [Dihydrolipoyllysine-residue (2-methylpropanoyl)transferase] S-(2-methylpropanoyl)dihydrolipoyllysine (R02662, EC 2.3.1.168). Catalysed by 2-oxoisovalerate dehydrogenase E2 component (dihydrolipoyl transacylase): JHX87_06545.
2-Methylpropanoyl-CoA => 2-Methylprop-2-enoyl-CoA. 2-Methylpropanoyl-CoA + Acceptor <=> 2-Methylprop-2-enoyl-CoA + Reduced acceptor (R02661, EC 1.3.8.1). Catalysed by butyryl-CoA dehydrogenase: JHX87_06505.
2-Methylprop-2-enoyl-CoA => (S)-3-Hydroxyisobutyryl-CoA. 2-Methylprop-2-enoyl-CoA + H2O <=> (S)-3-Hydroxyisobutyryl-CoA (R04224, EC 4.2.1.17). Catalysed by 3-hydroxyacyl-CoA dehydrogenase / enoyl-CoA hydratase / 3-hydroxybutyryl-CoA epimerase: JHX87_04835.
(S)-3-Hydroxyisobutyrate <=> (S)-Methylmalonate semialdehyde. (S)-3-Hydroxyisobutyrate + NAD+ <=> (S)-Methylmalonate semialdehyde + NADH + H+ (R05066, EC 1.1.1.31). Catalysed by 3-hydroxyisobutyrate dehydrogenase: mmsB (JHX87_17440).
(S)-Methylmalonate semialdehyde => Methylmalonate. (S)-Methylmalonate semialdehyde + NAD+ + H2O <=> Methylmalonate + NADH + H+ (R03869, EC 1.2.1.3). Catalysed by aldehyde dehydrogenase (NAD+): JHX87_02985, JHX87_13230, JHX87_15040.
Methylmalonate => (R)-Methylmalonyl-CoA. Methylmalonate + CoA + ATP <=> (R)-Methylmalonyl-CoA + AMP + Diphosphate (R03383, EC 6.2.1.-). Catalysed by malonyl-CoA/methylmalonyl-CoA synthetase: JHX87_04275.
3-Methylcrotonyl-CoA <=> 3-Hydroxyisovaleryl-CoA. 3-Hydroxyisovaleryl-CoA <=> 3-Methylcrotonyl-CoA + H2O (R04137, EC 4.2.1.17). Catalysed by 3-hydroxyacyl-CoA dehydrogenase / enoyl-CoA hydratase / 3-hydroxybutyryl-CoA epimerase: JHX87_04835.
2-Methyl-3-oxopropanoate => Propanoyl-CoA. 2-Methyl-3-oxopropanoate + CoA + NAD+ <=> Propanoyl-CoA + CO2 + NADH + H+ (R00922, EC 1.2.1.27). Catalysed by malonate-semialdehyde dehydrogenase (acetylating) / methylmalonate-semialdehyde dehydrogenase: JHX87_17455.

Modules complete in this genome
Leucine degradation, leucine => acetoacetate + acetyl-CoA (M00036)
Propanoyl-CoA metabolism, propanoyl-CoA => succinyl-CoA (M00741)
